Subunit: HUNK
Organism: Homo sapiens

Predicted complexes listed under this subunit:
HUNK, OSGIN1, RPS6KA6 [hu.MAP3]